Target: Ubl5b
Organism: Mus musculus (translated from human by orthology)
Identifier: A0A1Y7VKT9

Regulation collected from pathway and interaction resources:
Clk4 (Dual specificity protein kinase CLK4) acts on Ubl5b [BioGRID, HINT, HPRD, Lit-BM-17, PhosphoPoint, SPIKE; PMID 12824502, 12705895, 17145710]
Clk1 (Dual specificity protein kinase CLK1) acts on Ubl5b [HPRD, PhosphoPoint, SPIKE; PMID 12705895, 16189514]
Binding partners, no direction known: Sart1 [HINT, HPRD, IntAct, Lit-BM-17, SPIKE; PMID 15620657, 21614000, 23726919, 24872507, 25092792, 30315277, 38658629, 22365833, 17145710]; Sertad3 [HuRI, IntAct; PMID 32296183]